Chromatin organisation > nucleosome remodeling > other chromatin remodeling activities > Rad5/16-like group > chromatin remodeling factor (Rad5)
Zea mays, MapMan bin assignment (MapMan store resource 537)

Identifier: 12.4.8.3.1
Parent bin: Chromatin organisation > nucleosome remodeling > other chromatin remodeling activities > Rad5/16-like group

Genes assigned to this bin (3):
- LOC100383801 (Putative SWI/SNF-related matrix-associated actin-dependent regulator of chromatin subfamily A member 3-like 3)
- LOC103642087 (Putative SNF2-domain/RING finger domain/helicase domain protein)
- LOC103633493 (putative SWI/SNF-related matrix-associated actin-dependent regulator of chromatin subfamily A member 3-like 1)
